Glycine biosynthesis in Hornefia butyriciproducens

Class: Amino-acid biosynthesis. Proteins placed by automatic annotation (unreviewed entries).

Sub-pathway: glycine from L-serine
Step 1 of 1: glycine hydroxymethyltransferase (EC 2.1.2.1). Genes: glyA (FYJ64_00700, A0A6L5Y2C3)
  (6R)-5,10-methylene-5,6,7,8-tetrahydrofolate + glycine + H2O = (6S)-5,6,7,8-tetrahydrofolate + L-serine [RHEA:15481]
